A KEGG organism pathway
Organism: Paenibacillus lentus (Prokaryotes > Bacteria > Bacilli > Paenibacillus)
The steps and any description are KEGG's general ones. This genome's genes are matched to them by orthology.

## Reaction sequence 1
1) D-Galacturonate <=> D-Tagaturonate (R01983, EC 5.3.1.12). Catalysed by glucuronate isomerase: EIM92_09580, EIM92_21415.
2) D-Tagaturonate => D-Altronate. D-Altronate + NAD+ <=> D-Tagaturonate + NADH + H+ (R02555, EC 1.1.1.58). Catalysed by tagaturonate reductase: EIM92_21405.
3) D-Altronate => 2-Dehydro-3-deoxy-D-gluconate. D-Altronate <=> 2-Dehydro-3-deoxy-D-gluconate + H2O (R01540, EC 4.2.1.7). Catalysed by altronate hydrolase: EIM92_21410.
4) 2-Dehydro-3-deoxy-D-gluconate <=> 2-Dehydro-3-deoxy-6-phospho-D-gluconate. ATP + 2-Dehydro-3-deoxy-D-gluconate <=> ADP + 2-Dehydro-3-deoxy-6-phospho-D-gluconate (R01541, EC 2.7.1.45). Catalysed by 2-dehydro-3-deoxygluconokinase: EIM92_10950.
5) 2-Dehydro-3-deoxy-6-phospho-D-gluconate <=> Pyruvate + D-Glyceraldehyde 3-phosphate. 2-Dehydro-3-deoxy-6-phospho-D-gluconate <=> D-Glyceraldehyde 3-phosphate + Pyruvate (R05605, EC 4.1.2.14). Catalysed by 2-dehydro-3-deoxyphosphogluconate aldolase / (4S)-4-hydroxy-2-oxoglutarate aldolase: EIM92_10955, EIM92_17015.

## Further reactions
D-Xylulose <=> D-Xylulose 5-phosphate. ATP + D-Xylulose <=> ADP + D-Xylulose 5-phosphate (R01639, EC 2.7.1.17). Catalysed by xylulokinase: xylB (EIM92_02605).
Pectin => Pectate. Pectin + n H2O <=> n Methanol + Pectate (R02362, EC 3.1.1.11). Catalysed by pectinesterase: EIM92_21350.
D-Glucose 1-phosphate => UDP-glucose. UTP + D-Glucose 1-phosphate <=> Diphosphate + UDP-glucose (R00289, EC 2.7.7.9). Catalysed by UTP--glucose-1-phosphate uridylyltransferase: galU (EIM92_06890).
D-Glucuronate <=> D-Fructuronate (R01482, EC 5.3.1.12). Catalysed by glucuronate isomerase: EIM92_09580, EIM92_21415.
D-Mannonate <=> 2-Dehydro-3-deoxy-D-gluconate. D-Mannonate <=> 2-Dehydro-3-deoxy-D-gluconate + H2O (R05606, EC 4.2.1.8). Catalysed by mannonate dehydratase: uxuA (EIM92_09570).
L-Xylulose <=> L-Xylulose 1-phosphate. ATP + L-Xylulose <=> ADP + L-Xylulose 1-phosphate (R01902, EC 2.7.1.5). Catalysed by rhamnulokinase: rhaB (EIM92_15925), rhaB (EIM92_17140).
L-Xylulose 1-phosphate <=> Glycerone phosphate + Glycolaldehyde (R01785, EC 4.1.2.19). Catalysed by rhamnulose-1-phosphate aldolase: rhaD (EIM92_17130).
L-Xylulose <=> L-Lyxose (R01906, EC 5.3.1.-). Catalysed by L-rhamnose isomerase / sugar isomerase: rhaI (EIM92_15935).
D-Xylose => D-Xylonolactone. D-Xylose + NAD+ <=> D-Xylonolactone + NADH + H+ (R01429, EC 1.1.1.121, 1.1.1.175). Catalysed by D-xylose 1-dehydrogenase (NADP+, D-xylono-1,5-lactone-forming): EIM92_05870.
D-Xylose => D-Xylonolactone. D-Xylose + NADP+ <=> D-Xylonolactone + NADPH + H+ (R01430, EC 1.1.1.179). Catalysed by D-xylose 1-dehydrogenase (NADP+, D-xylono-1,5-lactone-forming): EIM92_05870.
D-Xylose <=> D-Xylulose (R01432, EC 5.3.1.5). Catalysed by xylose isomerase: xylA (EIM92_02610).
Pectate => 4-(4-Deoxy-alpha-D-gluc-4-enuronosyl)-D-galacturonate. Pectate <=> 4-(4-Deoxy-alpha-D-gluc-4-enuronosyl)-D-galacturonate + Pectate (R02361, EC 4.2.2.2). Catalysed by pectate lyase: EIM92_10995; pectate lyase C: EIM92_15835.
5-Dehydro-4-deoxy-D-glucuronate <=> (4S)-4,6-Dihydroxy-2,5-dioxohexanoate (R04383, EC 5.3.1.17). Catalysed by 4-deoxy-L-threo-5-hexosulose-uronate ketol-isomerase: EIM92_12040.
2-Dehydro-3-deoxy-D-gluconate <=> (4S)-4,6-Dihydroxy-2,5-dioxohexanoate. 2-Dehydro-3-deoxy-D-gluconate + NAD+ <=> (4S)-4,6-Dihydroxy-2,5-dioxohexanoate + NADH + H+ (R01542, EC 1.1.1.127). Catalysed by 2-dehydro-3-deoxy-D-gluconate 5-dehydrogenase: kduD (EIM92_12030).
D-Ribulose 5-phosphate <=> D-Xylulose 5-phosphate (R01529, EC 5.1.3.1). Catalysed by ribulose-phosphate 3-epimerase: EIM92_13225.
L-Arabinose <=> L-Ribulose (R01761, EC 5.3.1.4). Catalysed by L-arabinose isomerase: EIM92_16370.
L-Ribulose 5-phosphate <=> L-Xylulose 5-phosphate (R03244, EC 5.1.3.22). Catalysed by L-ribulose-5-phosphate 3-epimerase: EIM92_02520.
L-Ribulose 5-phosphate <=> D-Xylulose 5-phosphate (R05850, EC 5.1.3.4). Catalysed by L-ribulose-5-phosphate 4-epimerase: EIM92_16375.

Name of this pathway: Pentose and glucuronate interconversions - Paenibacillus lentus
KEGG pathway plen00040
Class: Metabolism > Carbohydrate metabolism

## Modules complete in this genome
Galacturonate degradation, bacteria, galacturonate => pyruvate + glyceraldehyde-3P (M00631)
